Clusters of the STRING functional association network
Organism: Selaginella moellendorffii

Mixed, incl. Homeobox KN domain, and Leucine zipper, homeobox-associated: D8QQV4_SELML, NAM3-1, ARP-1, BLH1-1, D8R0G9_SELML, D8R0I6_SELML, ARP-2, D8R539_SELML, D8R5U4_SELML, D8R6H1_SELML, CDF1A-1, D8RC65_SELML, D8RCN4_SELML, BLH2-1, D8RD78_SELML, D8RD82_SELML, D8RGG9_SELML, D8RGY1_SELML, D8RLG4_SELML, D8RMX9_SELML, D8RSH6_SELML, BLH1-2, D8RVM5_SELML, CDF1A-2, KN5-2, D8S2C7_SELML, D8S3W4_SELML, D8S5J1_SELML, D8S792_SELML, D8S7M5_SELML, D8S8C7_SELML, D8S8Z2_SELML, D8S900_SELML, D8SCE8_SELML, D8SCY5_SELML, D8SES8_SELML, D8SG17_SELML, D8SGM6_SELML, D8SKE4_SELML, D8SUJ1_SELML, SmKN2-1, D8SYF7_SELML, D8SZ17_SELML, D8T710_SELML, D8TAX1_SELML, BLH2-2
Homeobox KN domain, and Leucine zipper, homeobox-associated: D8QQV4_SELML, NAM3-1, ARP-1, BLH1-1, D8R0G9_SELML, ARP-2, D8R539_SELML, CDF1A-1, D8RC65_SELML, D8RCN4_SELML, BLH2-1, D8RD78_SELML, D8RD82_SELML, D8RGG9_SELML, D8RGY1_SELML, D8RLG4_SELML, D8RMX9_SELML, D8RSH6_SELML, BLH1-2, D8RVM5_SELML, CDF1A-2, KN5-2, D8S2C7_SELML, D8S3W4_SELML, D8S5J1_SELML, D8S8C7_SELML, D8S8Z2_SELML, D8S900_SELML, D8SES8_SELML, SmKN2-1, D8SYF7_SELML, D8T710_SELML, D8TAX1_SELML, BLH2-2
Homeobox KN domain, and Leucine zipper, homeobox-associated: D8QQV4_SELML, NAM3-1, ARP-1, BLH1-1, D8R0G9_SELML, ARP-2, D8R539_SELML, D8RC65_SELML, BLH2-1, D8RD78_SELML, D8RD82_SELML, D8RGG9_SELML, D8RGY1_SELML, D8RMX9_SELML, D8RSH6_SELML, BLH1-2, D8RVM5_SELML, KN5-2, D8S2C7_SELML, D8S3W4_SELML, D8S8Z2_SELML, D8S900_SELML, SmKN2-1, D8SYF7_SELML, D8T710_SELML, D8TAX1_SELML, BLH2-2
Homeobox KN domain, and Leucine zipper, homeobox-associated: D8QQV4_SELML, BLH1-1, D8R0G9_SELML, D8R539_SELML, D8RC65_SELML, BLH2-1, D8RD78_SELML, D8RD82_SELML, D8RMX9_SELML, D8RSH6_SELML, BLH1-2, D8S3W4_SELML, SmKN2-1, D8T710_SELML, D8TAX1_SELML, BLH2-2
Homeobox KN domain: D8QQV4_SELML, BLH1-1, D8R539_SELML, BLH2-1, D8RD78_SELML, D8RMX9_SELML, SmKN2-1, D8T710_SELML, D8TAX1_SELML, BLH2-2
This domain is required for the nuclear localisation of these proteins PUBMED:11352458. All of these proteins are members of the Tale/Knox homeodomain family, a subfamily within homeobox SM00389., and POX domain: BLH2-1, D8RD78_SELML, SmKN2-1, D8T710_SELML, BLH2-2
Proximal/distal pattern formation, and The MEINOX region is comprised of two domains, KNOX1 and KNOX2. KNOX1 plays a role in suppressing target gene expression. KNOX2, essential for function, is thought to be necessary for homo-dimerisation PUBMED:11549765.: ARP-1, ARP-2, D8RVM5_SELML, D8S2C7_SELML, D8S8Z2_SELML, D8S900_SELML, D8SYF7_SELML
Mixed, incl. Mature ribosome assembly, and NMD3 family: D8QX52_SELML, EIF6, D8REH9_SELML, D8RI21_SELML, D8RP85_SELML, D8RRS2_SELML, D8RZ67_SELML, D8SMN0_SELML, D8SR13_SELML, D8SVB6_SELML, D8SXB6_SELML, D8SXZ2_SELML, EIF6-2, D8T182_SELML, D8T2D5_SELML, D8T6L1_SELML, D8T814_SELML, D8TAP7_SELML, D8TEX3_SELML
Homeobox-leucine zipper protein, class I, plant, and Protein PIN-LIKES 1/3/4/5/7: CDF1A-1, D8RLG4_SELML, D8S5J1_SELML, D8S8C7_SELML, D8SES8_SELML
Mixed, incl. Pyruvate phosphate dikinase, AMP/ATP-binding domain, and Disease resistance protein, RPW8-like: D8R0I6_SELML, D8R5U4_SELML, D8R6H1_SELML, D8S792_SELML, D8S7M5_SELML, D8SCE8_SELML, D8SG17_SELML, D8SGM6_SELML, D8SKE4_SELML, D8SZ17_SELML
Mixed, incl. Mature ribosome assembly, and NMD3 family: D8QX52_SELML, EIF6, D8REH9_SELML, D8RI21_SELML, D8RRS2_SELML, D8SMN0_SELML, D8SXB6_SELML, EIF6-2, D8T2D5_SELML, D8T814_SELML, D8TAP7_SELML, D8TEX3_SELML
Embryonic axis specification, and Disease resistance protein, RPW8-like: D8S792_SELML, D8SCE8_SELML, D8SG17_SELML, D8SGM6_SELML, D8SZ17_SELML
Mostly uncharacterized, incl. Zinc finger protein JAGGED/STAMENLESS 1-like, and Phosphatidylethanolamine-binding, conserved site: D8QTR0_SELML, SUPb-1, MFT2-1, D8QXX3_SELML, ZFP1a-1, GT47C1-1, D8R3R7_SELML, LAS-1, D8R4X4_SELML, D8R4X5_SELML, D8R9A7_SELML, D8RE00_SELML, NAM3-2, D8RJ85_SELML, SUPb-2, LAS-2, D8RPZ9_SELML, SUPa-1, KN5-1, D8RWY4_SELML, SUPa-2, NAM1-1, D8S0X6_SELML, PEBP2-1, D8SHV0_SELML, D8SIF7_SELML, ZPT3A-2, D8SQF8_SELML, D8SU29_SELML, D8SV35_SELML, NAM1-2, GT47C1-2, PEBP1-1, D8TEB4_SELML, D8TER9_SELML
SBDS protein, C-terminal domain, and Translation initiation factor 6: EIF6, D8RI21_SELML, D8SMN0_SELML, EIF6-2, D8T2D5_SELML, D8T814_SELML
Mixed, incl. Phosphatidylethanolamine-binding, conserved site, and G-box binding factor 1-like, bZIP domain, plant: D8QTR0_SELML, SUPb-1, MFT2-1, D8QXX3_SELML, ZFP1a-1, D8R4X4_SELML, D8R9A7_SELML, D8RJ85_SELML, SUPb-2, D8RPZ9_SELML, SUPa-1, KN5-1, SUPa-2, D8S0X6_SELML, PEBP2-1, D8SHV0_SELML, ZPT3A-2, PEBP1-1
Mixed, incl. PUB domain, and Floricaula/leafy, DNA-binding C-terminal domain: D8R4X4_SELML, SUPb-2, SUPa-1, KN5-1, SUPa-2, D8S0X6_SELML, ZPT3A-2
Phosphatidylethanolamine-binding, conserved site, and G-box binding factor 1-like, bZIP domain, plant: D8RJ85_SELML, D8RPZ9_SELML, PEBP2-1, D8SHV0_SELML, PEBP1-1
Mixed, incl. Zinc finger protein JAGGED/STAMENLESS 1-like, and Formation of anatomical boundary: GT47C1-1, D8R3R7_SELML, LAS-1, D8R4X5_SELML, D8RE00_SELML, NAM3-2, LAS-2, D8RWY4_SELML, NAM1-1, D8SIF7_SELML, D8SQF8_SELML, D8SU29_SELML, D8SV35_SELML, NAM1-2, GT47C1-2, D8TEB4_SELML, D8TER9_SELML
Mixed, incl. F-box associated interaction domain, and Transcription factor MYC/MYB N-terminal: GT47C1-1, D8RWY4_SELML, D8SIF7_SELML, D8SV35_SELML, GT47C1-2
Zinc finger protein JAGGED/STAMENLESS 1-like, and Formation of anatomical boundary: LAS-1, NAM3-2, LAS-2, NAM1-1, D8SQF8_SELML, NAM1-2, D8TEB4_SELML, D8TER9_SELML
Mixed, incl. tRNA 2-phosphotransferase activity, and Protein palmitoylation: D8QNK9_SELML, D8QQL9_SELML, D8QRG1_SELML, D8QRZ6_SELML, D8QW28_SELML, D8R0G7_SELML, D8R632_SELML, D8R638_SELML, D8R6K4_SELML, D8R8A9_SELML, D8R9R3_SELML, D8R9U6_SELML, D8RDT5_SELML, D8RFQ6_SELML, D8RIV2_SELML, D8RIV8_SELML, D8RJE0_SELML, D8RP14_SELML, D8RPH2_SELML, D8RQD0_SELML, D8RRU5_SELML, D8RZ22_SELML, D8S3E0_SELML, D8S404_SELML, D8S7U5_SELML, D8S8B4_SELML, D8S8R6_SELML, D8SEK9_SELML, D8SEP0_SELML, D8SG97_SELML, D8SGA6_SELML, D8SJR0_SELML, D8SL95_SELML, D8SM78_SELML, D8SP56_SELML, D8SQ21_SELML, D8SUR1_SELML, D8SV68_SELML, D8SVX5_SELML, D8SVY0_SELML, D8T0I8_SELML, D8T1S8_SELML, D8T637_SELML, D8T7W5_SELML, D8TB32_SELML, D8TBW3_SELML, D8TCN8_SELML, D8TDC7_SELML, D8TEQ2_SELML, D8TER2_SELML
Mixed, incl. Protein palmitoylation, and NUDIX hydrolase domain: D8QNK9_SELML, D8QQL9_SELML, D8QRG1_SELML, D8QRZ6_SELML, D8R0G7_SELML, D8R632_SELML, D8R638_SELML, D8R6K4_SELML, D8R8A9_SELML, D8R9R3_SELML, D8R9U6_SELML, D8RDT5_SELML, D8RFQ6_SELML, D8RIV2_SELML, D8RJE0_SELML, D8RPH2_SELML, D8RQD0_SELML, D8RRU5_SELML, D8RZ22_SELML, D8S3E0_SELML, D8S404_SELML, D8S7U5_SELML, D8S8B4_SELML, D8SEK9_SELML, D8SEP0_SELML, D8SG97_SELML, D8SGA6_SELML, D8SJR0_SELML, D8SL95_SELML, D8SM78_SELML, D8SP56_SELML, D8SQ21_SELML, D8SUR1_SELML, D8SV68_SELML, D8SVX5_SELML, D8SVY0_SELML, D8T0I8_SELML, D8T1S8_SELML, D8T637_SELML, D8T7W5_SELML, D8TB32_SELML, D8TBW3_SELML, D8TDC7_SELML, D8TEQ2_SELML, D8TER2_SELML
Mixed, incl. Protein palmitoylation, and NUDIX hydrolase domain: D8QNK9_SELML, D8QQL9_SELML, D8QRG1_SELML, D8R0G7_SELML, D8R632_SELML, D8R638_SELML, D8R6K4_SELML, D8R8A9_SELML, D8R9R3_SELML, D8R9U6_SELML, D8RDT5_SELML, D8RFQ6_SELML, D8RJE0_SELML, D8RPH2_SELML, D8RQD0_SELML, D8RRU5_SELML, D8RZ22_SELML, D8S3E0_SELML, D8S7U5_SELML, D8S8B4_SELML, D8SEK9_SELML, D8SEP0_SELML, D8SG97_SELML, D8SGA6_SELML, D8SJR0_SELML, D8SL95_SELML, D8SM78_SELML, D8SP56_SELML, D8SV68_SELML, D8SVX5_SELML, D8T0I8_SELML, D8T1S8_SELML, D8T637_SELML, D8T7W5_SELML, D8TB32_SELML, D8TBW3_SELML, D8TDC7_SELML, D8TEQ2_SELML, D8TER2_SELML
Protein palmitoylation, and ADP-ribosylation factor GTPase-activating protein AGD11/12/13: D8QNK9_SELML, D8R0G7_SELML, D8R638_SELML, D8R8A9_SELML, D8R9R3_SELML, D8R9U6_SELML, D8RDT5_SELML, D8RQD0_SELML, D8RZ22_SELML, D8SEK9_SELML, D8SEP0_SELML, D8SGA6_SELML, D8SL95_SELML, D8SV68_SELML, D8T0I8_SELML, D8T1S8_SELML, D8T637_SELML, D8T7W5_SELML, D8TDC7_SELML, D8TEQ2_SELML
Protein palmitoylation, and ADP-ribosylation factor GTPase-activating protein AGD11/12/13: D8QNK9_SELML, D8R0G7_SELML, D8R8A9_SELML, D8R9R3_SELML, D8RDT5_SELML, D8RZ22_SELML, D8SEP0_SELML, D8SL95_SELML, D8SV68_SELML, D8T1S8_SELML, D8T637_SELML, D8T7W5_SELML, D8TEQ2_SELML
GDP-mannose hydrolase activity, and Protein palmitoylation: D8QNK9_SELML, D8R0G7_SELML, D8R8A9_SELML, D8T1S8_SELML, D8TEQ2_SELML
ADP-ribosylation factor GTPase-activating protein AGD11/12/13, and Surfactant metabolism: D8R9R3_SELML, D8SEP0_SELML, D8SL95_SELML, D8SV68_SELML, D8T637_SELML, D8T7W5_SELML
Mixed, incl. NMD3 family , and PA2G4 family: D8QX52_SELML, D8REH9_SELML, D8RRS2_SELML, D8SXB6_SELML, D8TEX3_SELML
SKA1 microtubule binding domain, and Integrin alpha, N-terminal: D8R638_SELML, D8R9U6_SELML, D8SEK9_SELML, D8SGA6_SELML, D8TDC7_SELML
Mixed, incl. Phosphate bond hydrolysis by NUDT proteins, and Peptidase family M49: D8QQL9_SELML, D8R632_SELML, D8R6K4_SELML, D8RFQ6_SELML, D8RPH2_SELML, D8RRU5_SELML, D8S3E0_SELML, D8S7U5_SELML, D8S8B4_SELML, D8SG97_SELML, D8SJR0_SELML, D8SM78_SELML, D8SP56_SELML, D8SVX5_SELML, D8TB32_SELML, D8TBW3_SELML
Peptidase family M49, and RNA pyrophosphohydrolase RppH: D8QQL9_SELML, D8R632_SELML, D8SG97_SELML, D8SVX5_SELML, D8TB32_SELML
Mixed, incl. Cell division cycle protein 123, and GEM-like protein: D8R6K4_SELML, D8RPH2_SELML, D8RRU5_SELML, D8S8B4_SELML, D8SJR0_SELML, D8SM78_SELML, D8TBW3_SELML
Mixed, incl. TraB/PryY-like, and Serine/threonine-protein kinase OSR1/WNK, CCT domain: D8QMK8_SELML, D8QNC3_SELML, D8QQZ2_SELML, D8R2M5_SELML, D8R6M5_SELML, D8R6X5_SELML, D8R7M3_SELML, D8R7Y9_SELML, D8R7Z2_SELML, D8RAC7_SELML, D8RCG9_SELML, D8RF06_SELML, D8RFM9_SELML, D8RN52_SELML, D8RYT1_SELML, D8S125_SELML, D8S3B5_SELML, D8S3K4_SELML, D8S4B8_SELML, D8S7J1_SELML, D8S7Q9_SELML, D8S7X3_SELML, D8SBP4_SELML, D8SPS8_SELML, D8ST78_SELML, D8SU99_SELML, D8SUD4_SELML, D8SUU1_SELML, D8SV00_SELML, D8SW37_SELML, D8SWL2_SELML, D8SX14_SELML, D8SYA5_SELML, D8SYA6_SELML, D8T299_SELML, D8T427_SELML, D8T4Y0_SELML, D8T5Z3_SELML, D8T742_SELML, D8T849_SELML, D8T8A1_SELML, D8T9T2_SELML, D8TBL0_SELML, D8TCR5_SELML
TraB/PryY-like, and Serine/threonine-protein kinase OSR1/WNK, CCT domain: D8QMK8_SELML, D8QQZ2_SELML, D8R2M5_SELML, D8R7M3_SELML, D8R7Y9_SELML, D8R7Z2_SELML, D8RAC7_SELML, D8RCG9_SELML, D8RFM9_SELML, D8S125_SELML, D8S7Q9_SELML, D8SBP4_SELML, D8ST78_SELML, D8SU99_SELML, D8SW37_SELML, D8SWL2_SELML, D8SYA5_SELML, D8SYA6_SELML, D8T299_SELML, D8T427_SELML, D8T4Y0_SELML, D8T5Z3_SELML, D8T742_SELML, D8T849_SELML, D8T8A1_SELML, D8TBL0_SELML, D8TCR5_SELML
TraB/PryY-like, and Serine/threonine-protein kinase OSR1/WNK, CCT domain: D8QMK8_SELML, D8QQZ2_SELML, D8R7M3_SELML, D8R7Y9_SELML, D8R7Z2_SELML, D8RFM9_SELML, D8S7Q9_SELML, D8SBP4_SELML, D8SU99_SELML, D8SW37_SELML, D8SWL2_SELML, D8SYA5_SELML, D8SYA6_SELML, D8T299_SELML, D8T427_SELML, D8T5Z3_SELML, D8T742_SELML, D8T849_SELML, D8T8A1_SELML, D8TBL0_SELML
Serine/threonine-protein kinase OSR1/WNK, CCT domain, and Patatin-like phospholipase domain containing protein 8-like: D8QMK8_SELML, D8R7M3_SELML, D8RFM9_SELML, D8SU99_SELML, D8SW37_SELML, D8SWL2_SELML, D8T299_SELML, D8T849_SELML, D8T8A1_SELML, D8TBL0_SELML
Patatin-like phospholipase domain containing protein 8-like, and Serine/threonine-protein kinase OSR1/WNK, CCT domain: D8QMK8_SELML, D8R7M3_SELML, D8SWL2_SELML, D8T299_SELML, D8T8A1_SELML
TraB/PryY-like: D8R7Y9_SELML, D8R7Z2_SELML, D8SYA5_SELML, D8SYA6_SELML, D8T427_SELML, D8T5Z3_SELML
protein-N-terminal asparagine amidohydrolase activity, and Protein arginylation: D8R2M5_SELML, D8RAC7_SELML, D8RCG9_SELML, D8ST78_SELML, D8T4Y0_SELML, D8TCR5_SELML
Mixed, incl. Sda1, and PA2G4 family: D8RP85_SELML, D8SVB6_SELML, D8SXZ2_SELML, D8T182_SELML, D8T6L1_SELML
